UMP biosynthesis via de novo pathway in Ornithinibacillus halophilus

Class: Pyrimidine metabolism. Proteins placed by automatic annotation (unreviewed entries).

Sub-pathway: (S)-dihydroorotate from bicarbonate
Step 2 of 3: aspartate carbamoyltransferase (EC 2.1.3.2). Genes: pyrB (SAMN05216225_100176, A0A1M5C5N2)
  carbamoyl phosphate + L-aspartate = N-carbamoyl-L-aspartate + phosphate + H(+) [RHEA:20013]
Step 3 of 3: dihydroorotase (EC 3.5.2.3). Genes: pyrC (SAMN05216225_100177, A0A1M5C5Y2)
  (S)-dihydroorotate + H2O = N-carbamoyl-L-aspartate + H(+) [RHEA:24296]

Sub-pathway: orotate from (S)-dihydroorotate (NAD(+) route)
Step 1 of 1: dihydroorotate dehydrogenase (NAD(+)) (EC 1.3.1.14). Genes: pyrD (SAMN05216225_100179, A0A1M5C5R8)
  (S)-dihydroorotate + NAD(+) = orotate + NADH + H(+) [RHEA:13513]
  (S)-dihydroorotate + A = orotate + AH2 [RHEA:18073]

Sub-pathway: UMP from orotate
Step 1 of 2: orotate phosphoribosyltransferase (EC 2.4.2.10). Genes: pyrE (SAMN05216225_100181, A0A1M5C5S1)
  orotidine 5'-phosphate + diphosphate = orotate + 5-phospho-alpha-D-ribose 1-diphosphate [RHEA:10380]
Step 2 of 2: orotidine-5'-phosphate decarboxylase (EC 4.1.1.23). Genes: pyrF (SAMN05216225_100180, A0A1M5C5Q2)
  orotidine 5'-phosphate + H(+) = UMP + CO2 [RHEA:11596]

Not placed at a step:
Other members. Genes: pyrK (SAMN05216225_100178, A0A1M5C5K4)
